Transport, Inner Membrane in Desulfovibrio frigidus DSM 17176
Subsystem of EMBL GEMs Desulfovibrio frigidus DSM 17176, a genome-scale metabolic model of Desulfovibrio frigidus DSM 17176. It holds 88 reactions and 58 genes.
The model file names no subsystems; reactions are grouped by the subsystem or pathway that their identifiers have in BiGG, VMH, KEGG or MetaCyc, so a group may be only a fragment of its pathway.

reaction | equation | compartment | EC | gene rule | PMID
4HOXPACt2pp: 4 hydroxyphenylacetate transport in via proton symport periplasm | H+ [periplasm] + 4-Hydroxyphenylacetate [periplasm] => H+ [cytosol] + 4-Hydroxyphenylacetate [cytosol] | several | - | WP_031479318.1 | -
ACGAptspp: N-Acetyl-D-glucosamine transport via PEP:Pyr PTS  (periplasm) | Phosphoenolpyruvate [cytosol] + N-Acetyl-D-glucosamine [periplasm] => N-Acetyl-D-glucosamine 6-phosphate [cytosol] + Pyruvate [cytosol] | several | - | WP_031481081.1 and WP_031481083.1 and WP_031481238.1 | -
ALAALAabcpp: D-alanyl-D-alanine (DalaDala) transport via ABC system (periplasm) | ATP [cytosol] + H2O [cytosol] + D-Alanyl-D-alanine [periplasm] => ADP [cytosol] + D-Alanyl-D-alanine [cytosol] + H+ [cytosol] + Phosphate [cytosol] | several | - | (WP_031480504.1 and WP_031480506.1 and WP_031481930.1 and WP_031481931.1 and WP_031482134.1) or (WP_031480506.1 and WP_031481930.1 and WP_031481931.1 and WP_031481933.1 and WP_031482134.1) or (WP_031480506.1 and WP_031481931.1 and WP_031481933.1 and WP_031482134.1 and WP_031483618.1) | -
ARBt2rpp: L-arabinose transport via proton symport (periplasm) | L-Arabinose [periplasm] + H+ [periplasm] <=> L-Arabinose [cytosol] + H+ [cytosol] | several | - | WP_084154213.1 | -
ASO3t4pp: Arsenite transporter via sodium antiport (periplasm) | Arsenite [cytosol] + Sodium [periplasm] => Sodium [cytosol] + Arsenite [periplasm] | several | - | WP_031482319.1 | -
BTOHt2rpp: Butanol transport via proton symport (periplasm) | H+ [periplasm] + Butanol [periplasm] <=> H+ [cytosol] + Butanol [cytosol] | several | - | - | -
CA2abcpp: Calcium transport via ABC system (periplasm) | ATP [cytosol] + H2O [cytosol] + Calcium [periplasm] => ADP [cytosol] + Calcium [cytosol] + H+ [cytosol] + Phosphate [cytosol] | several | 3.6.3.8 | WP_051676870.1 | -
CGLYabcpp: L-Cysteinylglycine (Cys-Gly) transport via ABC system (periplasm) | ATP [cytosol] + H2O [cytosol] + Cys-Gly [periplasm] => ADP [cytosol] + Cys-Gly [cytosol] + H+ [cytosol] + Phosphate [cytosol] | several | - | (WP_031480504.1 and WP_031480506.1 and WP_031481930.1 and WP_031481931.1 and WP_031482134.1) or (WP_031480506.1 and WP_031481930.1 and WP_031481931.1 and WP_031481933.1 and WP_031482134.1) or (WP_031480506.1 and WP_031481931.1 and WP_031481933.1 and WP_031482134.1 and WP_031483618.1) | -
CHTBSptspp: Chitobiose transport via PEP:Pyr PTS (periplasm) | Phosphoenolpyruvate [cytosol] + N,N'-diacetylchitobiose [periplasm] => Diacetylchitobiose-6-phosphate [cytosol] + Pyruvate [cytosol] | several | - | WP_031481081.1 | -
CO2tpp: CO2 transporter via diffusion (periplasm) | CO2 [periplasm] <=> CO2 [cytosol] | several | - | none (spontaneous) | -
DALAt2pp: D-alanine transport in via proton symport (periplasm) | D-Alanine [periplasm] + H+ [periplasm] => D-Alanine [cytosol] + H+ [cytosol] | several | - | - | -
ETOHtrpp: Ethanol reversible transport via diffusion (periplasm) | Ethanol [periplasm] <=> Ethanol [cytosol] | several | - | none (spontaneous) | -
FACOAL50It2pp: Fatty-acid--CoA ligase (isovalerate transport via vectoral Co-A coupling) | ATP [cytosol] + Coenzyme A [cytosol] + H+ [periplasm] + 3-Methylbutanoic acid [periplasm] => AMP [cytosol] + H+ [cytosol] + Diphosphate [cytosol] + Isovaleryl-CoA [cytosol] | several | - | - | -
GLCt2pp: D-glucose transport in via proton symport (periplasm) | D-Glucose [periplasm] + H+ [periplasm] => D-Glucose [cytosol] + H+ [cytosol] | several | - | WP_031481919.1 | -
GLNabcpp: L-glutamine transport via ABC system (periplasm) | ATP [cytosol] + H2O [cytosol] + L-Glutamine [periplasm] => ADP [cytosol] + L-Glutamine [cytosol] + H+ [cytosol] + Phosphate [cytosol] | several | 3.6.3.21 | (WP_031478936.1 and WP_031482165.1) or (WP_031478936.1 and WP_031478938.1 and WP_031478940.1) | -
GLUABUTt7pp: 4-aminobutyrate/glutamate antiport (periplasm) | 4-Aminobutanoate [cytosol] + L-Glutamate [periplasm] <=> L-Glutamate [cytosol] + 4-Aminobutanoate [periplasm] | several | - | WP_031482453.1 | -
GLUt2rpp: L-glutamate transport via proton symport, reversible (periplasm) | L-Glutamate [periplasm] + H+ [periplasm] <=> L-Glutamate [cytosol] + H+ [cytosol] | several | - | - | -
GLUt4pp: Na+/glutamate symport (periplasm) | L-Glutamate [periplasm] + Sodium [periplasm] => L-Glutamate [cytosol] + Sodium [cytosol] | several | - | WP_051677079.1 | -
GLYC3Pabcpp: Sn-Glycerol 3-phosphate transport via ABC system (periplasm) | ATP [cytosol] + H2O [cytosol] + Glycerol 3-phosphate [periplasm] => ADP [cytosol] + Glycerol 3-phosphate [cytosol] + H+ [cytosol] + Phosphate [cytosol] | several | 3.6.3.20 | - | -
GLYCLTt2rpp: Glycolate transport via proton symport, reversible (periplasm) | Glycolate [periplasm] + H+ [periplasm] <=> Glycolate [cytosol] + H+ [cytosol] | several | - | WP_031479282.1 | -
GLYCtpp: Glycerol transport via channel (periplasm) | Glycerol [cytosol] <=> Glycerol [periplasm] | several | - | none (spontaneous) | -
GUAt2pp: Guanine transport in via proton symport (periplasm) | Guanine [periplasm] + H+ [periplasm] => Guanine [cytosol] + H+ [cytosol] | several | - | WP_031483585.1 | -
H2Otpp: H2O transport via diffusion (periplasm) | H2O [periplasm] <=> H2O [cytosol] | several | - | none (spontaneous) | -
H2tpp: Hydrogen transport diffusion (periplasm) | H2 [periplasm] <=> H2 [cytosol] | several | - | none (spontaneous) | -
HEXt2rpp: Hexanoate transport via proton symport, reversible (periplasm) | H+ [periplasm] + Hexanoate (n-C6:0) [periplasm] <=> H+ [cytosol] + Hexanoate (n-C6:0) [cytosol] | several | - | - | -
HISabcpp: L-histidine transport via ABC system (periplasm) | ATP [cytosol] + H2O [cytosol] + L-Histidine [periplasm] => ADP [cytosol] + H+ [cytosol] + L-Histidine [cytosol] + Phosphate [cytosol] | several | 3.6.3.21 | WP_031478936.1 and WP_031482165.1 | -
HISt2rpp: L-histidine reversible transport via proton symport (periplasm) | H+ [periplasm] + L-Histidine [periplasm] <=> H+ [cytosol] + L-Histidine [cytosol] | several | - | - | -
HXANt2pp: Hypoxanthine transport in via proton symport (periplasm) | H+ [periplasm] + Hypoxanthine [periplasm] => H+ [cytosol] + Hypoxanthine [cytosol] | several | - | WP_031483585.1 | -
ILEabcpp: L-isoleucine transport via ABC system (periplasm) | ATP [cytosol] + H2O [cytosol] + L-Isoleucine [periplasm] => ADP [cytosol] + H+ [cytosol] + L-Isoleucine [cytosol] + Phosphate [cytosol] | several | - | (WP_031479812.1 and WP_031481336.1 and WP_031483209.1 and WP_031483211.1 and WP_031483701.1) or (WP_031480178.1 and WP_031483205.1 and WP_031483705.1 and WP_031483707.1 and WP_031483709.1) or (WP_031481328.1 and WP_031483703.1 and WP_031483705.1 and WP_031483707.1 and WP_031483709.1) or (WP_031481334.1 and WP_031483561.1 and WP_031483703.1 and WP_031483707.1 and WP_051676945.1) | -
K2L4Aabcpp: KDO(2)-lipid IV A transport via ABC system (periplasm) | ATP [cytosol] + H2O [cytosol] + KDO(2)-lipid IV(A) [cytosol] => ADP [cytosol] + H+ [cytosol] + Phosphate [cytosol] + KDO(2)-lipid IV(A) [periplasm] | several | - | WP_031482566.1 or WP_031484032.1 | -
LALADGLUtpp: L-alanyl-D-glutamate transport in via proton symport (periplasm) | L-alanine-D-glutamate [periplasm] + H+ [periplasm] => L-alanine-D-glutamate [cytosol] + H+ [cytosol] | several | - | WP_031481818.1 | -
LALALGLUtpp: L-alanyl-L-glutamate transport in via proton symport (periplasm) | L-alanine-L-glutamate [periplasm] + H+ [periplasm] => L-alanine-L-glutamate [cytosol] + H+ [cytosol] | several | - | WP_031481818.1 | -
LEUabcpp: L-leucine transport via ABC system (periplasm) | ATP [cytosol] + H2O [cytosol] + L-Leucine [periplasm] => ADP [cytosol] + H+ [cytosol] + L-Leucine [cytosol] + Phosphate [cytosol] | several | - | (WP_031479812.1 and WP_031481336.1 and WP_031483209.1 and WP_031483211.1 and WP_031483701.1) or (WP_031480178.1 and WP_031483205.1 and WP_031483705.1 and WP_031483707.1 and WP_031483709.1) or (WP_031481328.1 and WP_031483703.1 and WP_031483705.1 and WP_031483707.1 and WP_031483709.1) or (WP_031481334.1 and WP_031483561.1 and WP_031483703.1 and WP_031483707.1 and WP_051676945.1) or (WP_031483561.1 and WP_031483703.1 and WP_031483707.1 and WP_031483709.1 and WP_051676945.1) | -
MEOHtrpp: Methanol reversible transport via diffusion (periplasm) | Methanol [periplasm] <=> Methanol [cytosol] | several | - | none (spontaneous) | -
NH4t4pp: Ammonium transport out via K+ antiport (periplasm) | Potassium [cytosol] + Ammonium [periplasm] => Ammonium [cytosol] + Potassium [periplasm] | several | - | WP_031484689.1 | -
NO3t2pp: Nitrate transport in via proton symport (periplasm) | H+ [periplasm] + Nitrate [periplasm] => H+ [cytosol] + Nitrate [cytosol] | several | - | - | -
OXFOt4pp: Oxalate:Formate antiporter (periplasm) | Formate [cytosol] + Oxalate [periplasm] <=> Oxalate [cytosol] + Formate [periplasm] | several | - | WP_031481938.1 | -
PA120abcpp: Phosphatidate transport via ABC system (n-C12:0, periplasm) | ATP [cytosol] + H2O [cytosol] + 1,2-didodecanoyl-sn-glycerol 3-phosphate [cytosol] => ADP [cytosol] + H+ [cytosol] + Phosphate [cytosol] + 1,2-didodecanoyl-sn-glycerol 3-phosphate [periplasm] | several | - | WP_031482566.1 or WP_031484032.1 | -
PA140abcpp: Phosphatidate transport via ABC system (n-C14:0, periplasm) | ATP [cytosol] + H2O [cytosol] + 1,2-ditetradecanoyl-sn-glycerol 3-phosphate [cytosol] => ADP [cytosol] + H+ [cytosol] + Phosphate [cytosol] + 1,2-ditetradecanoyl-sn-glycerol 3-phosphate [periplasm] | several | - | WP_031482566.1 or WP_031484032.1 | -
PA141abcpp: Phosphatidate transport via ABC system (n-C14:1, periplasm) | ATP [cytosol] + H2O [cytosol] + 1,2-ditetradec-7-enoyl-sn-glycerol 3-phosphate [cytosol] => ADP [cytosol] + H+ [cytosol] + Phosphate [cytosol] + 1,2-ditetradec-7-enoyl-sn-glycerol 3-phosphate [periplasm] | several | - | WP_031482566.1 or WP_031484032.1 | -
PA160abcpp: Phosphatidate transport via ABC system (n-C16:0, periplasm) | ATP [cytosol] + H2O [cytosol] + 1,2-dihexadecanoyl-sn-glycerol 3-phosphate [cytosol] => ADP [cytosol] + H+ [cytosol] + Phosphate [cytosol] + 1,2-dihexadecanoyl-sn-glycerol 3-phosphate [periplasm] | several | - | WP_031482566.1 or WP_031484032.1 | -
PA161abcpp: Phosphatidate transport via ABC system (n-C16:1, periplasm) | ATP [cytosol] + H2O [cytosol] + 1,2-dihexadec-9-enoyl-sn-glycerol 3-phosphate [cytosol] => ADP [cytosol] + H+ [cytosol] + Phosphate [cytosol] + 1,2-dihexadec-9-enoyl-sn-glycerol 3-phosphate [periplasm] | several | - | WP_031482566.1 or WP_031484032.1 | -
PA180abcpp: Phosphatidate transport via ABC system (n-C18:0, periplasm) | ATP [cytosol] + H2O [cytosol] + 1,2-dioctadecanoyl-sn-glycerol 3-phosphate [cytosol] => ADP [cytosol] + H+ [cytosol] + Phosphate [cytosol] + 1,2-dioctadecanoyl-sn-glycerol 3-phosphate [periplasm] | several | - | WP_031482566.1 or WP_031484032.1 | -
PA181abcpp: Phosphatidate transport via ABC system (n-C18:1, periplasm) | ATP [cytosol] + H2O [cytosol] + 1,2-dioctadec-11-enoyl-sn-glycerol 3-phosphate [cytosol] => ADP [cytosol] + H+ [cytosol] + Phosphate [cytosol] + 1,2-dioctadec-11-enoyl-sn-glycerol 3-phosphate [periplasm] | several | - | WP_031482566.1 or WP_031484032.1 | -
PE120abcpp: Phosphatidylethanolamine transport via ABC system (n-C12:0, periplasm) | ATP [cytosol] + H2O [cytosol] + Phosphatidylethanolamine (didodecanoyl, n-C12:0) [cytosol] => ADP [cytosol] + H+ [cytosol] + Phosphate [cytosol] + Phosphatidylethanolamine (didodecanoyl, n-C12:0) [periplasm] | several | - | WP_031482084.1 or WP_031482566.1 or WP_031484032.1 | -
PE140abcpp: Phosphatidylethanolamine transport via ABC system (n-C14:0, periplasm) | ATP [cytosol] + H2O [cytosol] + Phosphatidylethanolamine (ditetradecanoyl, n-C14:0) [cytosol] => ADP [cytosol] + H+ [cytosol] + Phosphate [cytosol] + Phosphatidylethanolamine (ditetradecanoyl, n-C14:0) [periplasm] | several | - | WP_031482566.1 or WP_031484032.1 | -
PE141abcpp: Phosphatidylethanolamine transport via ABC system (n-C14:1, periplasm) | ATP [cytosol] + H2O [cytosol] + Phosphatidylethanolamine (ditetradec-7-enoyl, n-C14:1) [cytosol] => ADP [cytosol] + H+ [cytosol] + Phosphate [cytosol] + Phosphatidylethanolamine (ditetradec-7-enoyl, n-C14:1) [periplasm] | several | - | WP_031482566.1 or WP_031484032.1 | -
PE160abcpp: Phosphatidylethanolamine transport via ABC system (n-C16:0, periplasm) | ATP [cytosol] + H2O [cytosol] + Phosphatidylethanolamine (dihexadecanoyl, n-C16:0) [cytosol] => ADP [cytosol] + H+ [cytosol] + Phosphate [cytosol] + Phosphatidylethanolamine (dihexadecanoyl, n-C16:0) [periplasm] | several | - | WP_031482084.1 or WP_031482566.1 or WP_031484032.1 | -
PE161abcpp: Phosphatidylethanolamine transport via ABC system (n-C16:1, periplasm) | ATP [cytosol] + H2O [cytosol] + Phosphatidylethanolamine (dihexadec-9enoyl, n-C16:1) [cytosol] => ADP [cytosol] + H+ [cytosol] + Phosphate [cytosol] + Phosphatidylethanolamine (dihexadec-9enoyl, n-C16:1) [periplasm] | several | - | WP_031482084.1 or WP_031482566.1 or WP_031484032.1 | -
PE180abcpp: Phosphatidylethanolamine transport via ABC system (n-C18:0, periplasm) | ATP [cytosol] + H2O [cytosol] + Phosphatidylethanolamine (dioctadecanoyl, n-C18:0) [cytosol] => ADP [cytosol] + H+ [cytosol] + Phosphate [cytosol] + Phosphatidylethanolamine (dioctadecanoyl, n-C18:0) [periplasm] | several | - | WP_031482084.1 or WP_031482566.1 or WP_031484032.1 | -
PE181abcpp: Phosphatidylethanolamine transport via ABC system (n-C18:1, periplasm) | ATP [cytosol] + H2O [cytosol] + Phosphatidylethanolamine (dioctadec-11-enoyl, n-C18:1) [cytosol] => ADP [cytosol] + H+ [cytosol] + Phosphate [cytosol] + Phosphatidylethanolamine (dioctadec-11-enoyl, n-C18:1) [periplasm] | several | - | WP_031482084.1 or WP_031482566.1 or WP_031484032.1 | -
PG120abcpp: Phosphatidylglycerol transport via ABC system (n-C12:0, periplasm) | ATP [cytosol] + H2O [cytosol] + Phosphatidylglycerol (didodecanoyl, n-C12:0) [cytosol] => ADP [cytosol] + H+ [cytosol] + Phosphate [cytosol] + Phosphatidylglycerol (didodecanoyl, n-C12:0) [periplasm] | several | - | WP_031482566.1 or WP_031484032.1 | -
PG140abcpp: Phosphatidylglycerol transport via ABC system (n-C14:0, periplasm) | ATP [cytosol] + H2O [cytosol] + Phosphatidylglycerol (ditetradecanoyl, n-C14:0) [cytosol] => ADP [cytosol] + H+ [cytosol] + Phosphate [cytosol] + Phosphatidylglycerol (ditetradecanoyl, n-C14:0) [periplasm] | several | - | WP_031482566.1 or WP_031484032.1 | -
PG141abcpp: Phosphatidylglycerol transport via ABC system (n-C14:1, periplasm) | ATP [cytosol] + H2O [cytosol] + Phosphatidylglycerol (ditetradec-7-enoyl, n-C14:1) [cytosol] => ADP [cytosol] + H+ [cytosol] + Phosphate [cytosol] + Phosphatidylglycerol (ditetradec-7-enoyl, n-C14:1) [periplasm] | several | - | WP_031482566.1 or WP_031484032.1 | -
PG160abcpp: Phosphatidylglycerol transport via ABC system (n-C16:0, periplasm) | ATP [cytosol] + H2O [cytosol] + Phosphatidylglycerol (dihexadecanoyl, n-C16:0) [cytosol] => ADP [cytosol] + H+ [cytosol] + Phosphate [cytosol] + Phosphatidylglycerol (dihexadecanoyl, n-C16:0) [periplasm] | several | - | WP_031482566.1 or WP_031484032.1 | -
PG161abcpp: Phosphatidylglycerol transport via ABC system (n-C16:1, periplasm) | ATP [cytosol] + H2O [cytosol] + Phosphatidylglycerol (dihexadec-9-enoyl, n-C16:1) [cytosol] => ADP [cytosol] + H+ [cytosol] + Phosphate [cytosol] + Phosphatidylglycerol (dihexadec-9-enoyl, n-C16:1) [periplasm] | several | - | WP_031482566.1 or WP_031484032.1 | -
PG180abcpp: Phosphatidylglycerol transport via ABC system (n-C18:0, periplasm) | ATP [cytosol] + H2O [cytosol] + Phosphatidylglycerol (dioctadecanoyl, n-C18:0) [cytosol] => ADP [cytosol] + H+ [cytosol] + Phosphate [cytosol] + Phosphatidylglycerol (dioctadecanoyl, n-C18:0) [periplasm] | several | - | WP_031482566.1 or WP_031484032.1 | -
PG181abcpp: Phosphatidylglycerol transport via ABC system (n-C18:1, periplasm) | ATP [cytosol] + H2O [cytosol] + Phosphatidylglycerol (dioctadec-11-enoyl, n-C18:1) [cytosol] => ADP [cytosol] + H+ [cytosol] + Phosphate [cytosol] + Phosphatidylglycerol (dioctadec-11-enoyl, n-C18:1) [periplasm] | several | - | WP_031482566.1 or WP_031484032.1 | -
PGP120abcpp: Phosphatidylglycerophosphate transport via ABC system (n-C12:0, periplasm) | ATP [cytosol] + H2O [cytosol] + Phosphatidylglycerophosphate (didodecanoyl, n-C12:0) [cytosol] => ADP [cytosol] + H+ [cytosol] + Phosphate [cytosol] + Phosphatidylglycerophosphate (didodecanoyl, n-C12:0) [periplasm] | several | - | WP_031482084.1 or WP_031482566.1 or WP_031484032.1 | -
PGP140abcpp: Phosphatidylglycerophosphate transport via ABC system (n-C14:0, periplasm) | ATP [cytosol] + H2O [cytosol] + Phosphatidylglycerophosphate (ditetradecanoyl, n-C14:0) [cytosol] => ADP [cytosol] + H+ [cytosol] + Phosphate [cytosol] + Phosphatidylglycerophosphate (ditetradecanoyl, n-C14:0) [periplasm] | several | - | WP_031482566.1 or WP_031484032.1 | -
PGP141abcpp: Phosphatidylglycerophosphate transport via ABC system (n-C14:1, periplasm) | ATP [cytosol] + H2O [cytosol] + Phosphatidylglycerophosphate (ditetradec-7-enoyl, n-C14:1) [cytosol] => ADP [cytosol] + H+ [cytosol] + Phosphate [cytosol] + Phosphatidylglycerophosphate (ditetradec-7-enoyl, n-C14:1) [periplasm] | several | - | WP_031482566.1 or WP_031484032.1 | -
PGP160abcpp: Phosphatidylglycerophosphate transport via ABC system (n-C16:0, periplasm) | ATP [cytosol] + H2O [cytosol] + Phosphatidylglycerophosphate (dihexadecanoyl, n-C16:0) [cytosol] => ADP [cytosol] + H+ [cytosol] + Phosphate [cytosol] + Phosphatidylglycerophosphate (dihexadecanoyl, n-C16:0) [periplasm] | several | - | WP_031482084.1 or WP_031482566.1 or WP_031484032.1 | -
PGP161abcpp: Phosphatidylglycerophosphate transport via ABC system (n-C16:1, periplasm) | ATP [cytosol] + H2O [cytosol] + Phosphatidylglycerophosphate (dihexadec-9-enoyl, n-C16:1) [cytosol] => ADP [cytosol] + H+ [cytosol] + Phosphate [cytosol] + Phosphatidylglycerophosphate (dihexadec-9-enoyl, n-C16:1) [periplasm] | several | - | WP_031482084.1 or WP_031482566.1 or WP_031484032.1 | -
PGP180abcpp: Phosphatidylglycerophosphate transport via ABC system (n-C18:0, periplasm) | ATP [cytosol] + H2O [cytosol] + Phosphatidylglycerophosphate (dioctadecanoyl, n-C18:0) [cytosol] => ADP [cytosol] + H+ [cytosol] + Phosphate [cytosol] + Phosphatidylglycerophosphate (dioctadecanoyl, n-C18:0) [periplasm] | several | - | WP_031482084.1 or WP_031482566.1 or WP_031484032.1 | -
PGP181abcpp: Phosphatidylglycerophosphate transport via ABC system (n-C18:1, periplasm) | ATP [cytosol] + H2O [cytosol] + Phosphatidylglycerophosphate (dioctadec-11-enoyl, n-C18:1) [cytosol] => ADP [cytosol] + H+ [cytosol] + Phosphate [cytosol] + Phosphatidylglycerophosphate (dioctadec-11-enoyl, n-C18:1) [periplasm] | several | - | WP_031482084.1 or WP_031482566.1 or WP_031484032.1 | -
PHEMEabcpp: Protoheme transport via ABC system (periplasm) | ATP [cytosol] + H2O [cytosol] + Protoheme [cytosol] => ADP [cytosol] + H+ [cytosol] + Phosphate [cytosol] + Protoheme [periplasm] | several | 3.6.3.41 | WP_031479132.1 and WP_031483528.1 and WP_031483530.1 | -
PIt7ipp: Phosphate transport in via three Na+ symporter (periplasm) | 3 Sodium [periplasm] + Phosphate [periplasm] => 3 Sodium [cytosol] + Phosphate [cytosol] | several | - | WP_034602704.1 | -
PPAt4pp: Na+/Propionate symporter (periplasm) | Sodium [periplasm] + Propionate (n-C3:0) [periplasm] => Sodium [cytosol] + Propionate (n-C3:0) [cytosol] | several | - | - | -
PPOHt2pp: Propanol transport in via proton symport (periplasm) | H+ [periplasm] + 1-Propanol [periplasm] => H+ [cytosol] + 1-Propanol [cytosol] | several | - | - | -
PROGLYabcpp: L-Prolinylglycine (Pro-Gly) transport via ABC system (periplasm) | ATP [cytosol] + H2O [cytosol] + L-Prolinylglycine [periplasm] => ADP [cytosol] + H+ [cytosol] + Phosphate [cytosol] + L-Prolinylglycine [cytosol] | several | - | (WP_031480504.1 and WP_031480506.1 and WP_031481930.1 and WP_031481931.1 and WP_031482134.1) or (WP_031480506.1 and WP_031481930.1 and WP_031481931.1 and WP_031481933.1 and WP_031482134.1) or (WP_031480506.1 and WP_031481931.1 and WP_031481933.1 and WP_031482134.1 and WP_031483618.1) | -
PTRCabcpp: Putrescine transport via ABC system (periplasm) | ATP [cytosol] + H2O [cytosol] + Putrescine [periplasm] => ADP [cytosol] + H+ [cytosol] + Phosphate [cytosol] + Putrescine [cytosol] | several | 3.6.3.31 | WP_031482360.1 | -
RIBabcpp: D-ribose transport via ABC system (periplasm) | ATP [cytosol] + H2O [cytosol] + D-Ribose [periplasm] => ADP [cytosol] + H+ [cytosol] + Phosphate [cytosol] + D-Ribose [cytosol] | several | 3.6.3.17 | WP_031479069.1 | -
SALCHS4abcpp: Salmochelin S4 transport via ABC system periplasm | ATP [cytosol] + H2O [cytosol] + Salmochelin-S4 [cytosol] => ADP [cytosol] + H+ [cytosol] + Phosphate [cytosol] + Salmochelin-S4 [periplasm] | several | - | WP_051677102.1 | -
TARTRDtpp: D Tartrate facilitated transport periplasm | D-tartrate [periplasm] <=> D-tartrate [cytosol] | several | - | - | -
VALabcpp: L-valine transport via ABC system (periplasm) | ATP [cytosol] + H2O [cytosol] + L-Valine [periplasm] => ADP [cytosol] + H+ [cytosol] + Phosphate [cytosol] + L-Valine [cytosol] | several | - | (WP_031479812.1 and WP_031481336.1 and WP_031483209.1 and WP_031483211.1 and WP_031483701.1) or (WP_031480178.1 and WP_031483205.1 and WP_031483705.1 and WP_031483707.1 and WP_031483709.1) or (WP_031481328.1 and WP_031483703.1 and WP_031483705.1 and WP_031483707.1 and WP_031483709.1) or (WP_031481334.1 and WP_031483561.1 and WP_031483703.1 and WP_031483707.1 and WP_051676945.1) | -
ARGabcpp: L-arginine transport via ABC system (periplasm) | ATP [cytosol] + H2O [cytosol] + L-Arginine [periplasm] => ADP [cytosol] + L-Arginine [cytosol] + H+ [cytosol] + Phosphate [cytosol] | several | 3.6.3.21 | WP_031478936.1 and WP_031482165.1 | -
ARGt3pp: L-arginine transport out via proton antiport (cytoplasm to periplasm) | L-Arginine [cytosol] + H+ [periplasm] => H+ [cytosol] + L-Arginine [periplasm] | several | - | WP_031479254.1 | -
ASO4rt2rpp: Arsenate reversible transport via symport (periplasm) | H+ [periplasm] + Arsenate [periplasm] <=> Arsenate [cytosol] + H+ [cytosol] | several | - | - | -
ASO4t4pp: Arsenate transporter via sodium antiport (periplasm) | Arsenate [cytosol] + Sodium [periplasm] => Sodium [cytosol] + Arsenate [periplasm] | several | - | WP_031482319.1 | -
CADVtpp: Lysine/Cadaverine antiporter (periplasm) | 1,5-Diaminopentane [cytosol] + H+ [periplasm] + L-Lysine [periplasm] => H+ [cytosol] + L-Lysine [cytosol] + 1,5-Diaminopentane [periplasm] | several | - | WP_031482451.1 | -
LYSt3pp: L-lysine transport out via proton antiport (cytoplasm to periplasm) | L-Lysine [cytosol] + H+ [periplasm] => H+ [cytosol] + L-Lysine [periplasm] | several | - | WP_031479254.1 or WP_031479882.1 | -
LYSabcpp: L-lysine transport via ABC system (periplasm) | ATP [cytosol] + H2O [cytosol] + L-Lysine [periplasm] => ADP [cytosol] + H+ [cytosol] + L-Lysine [cytosol] + Phosphate [cytosol] | several | 3.6.3.21 | WP_031478936.1 and WP_031482165.1 | -
CYSabcpp: L-cysteine uptake via ABC system (periplasm) | ATP [cytosol] + H2O [cytosol] + L-Cysteine [periplasm] => ADP [cytosol] + L-Cysteine [cytosol] + H+ [cytosol] + Phosphate [cytosol] | several | 3.6.3.21 | WP_031482163.1 and WP_031482165.1 and WP_031482167.1 | -
CYStpp: L-cysteine export via facilitated transport | L-Cysteine [cytosol] => L-Cysteine [periplasm] | several | - | WP_031482438.1 | -
DARBt2rpp: D-arabinose transport via proton symport (periplasm) | H+ [periplasm] + D Arabinose [periplasm] => H+ [cytosol] + D Arabinose [cytosol] | several | - | WP_084154213.1 | -
DARBt3ipp: D-arabinose transport via proton antiport (periplasm) | H+ [periplasm] + D Arabinose [cytosol] => H+ [cytosol] + D Arabinose [periplasm] | several | - | - | -
THRabcpp: L-threonine transport via ABC system (periplasm) | ATP [cytosol] + H2O [cytosol] + L-Threonine [periplasm] => ADP [cytosol] + H+ [cytosol] + Phosphate [cytosol] + L-Threonine [cytosol] | several | - | (WP_031481328.1 and WP_031483703.1 and WP_031483705.1 and WP_031483707.1 and WP_031483709.1) or (WP_031481334.1 and WP_031483561.1 and WP_031483703.1 and WP_031483707.1 and WP_051676945.1) | -
THRt2pp: L-threonine efflux transport via proton antiport (periplasm) | L-Threonine [cytosol] + H+ [periplasm] => H+ [cytosol] + L-Threonine [periplasm] | several | - | WP_031482371.1 | -

Genes: WP_031479318.1, WP_031481081.1, WP_031481083.1, WP_031481238.1, WP_031480504.1, WP_031480506.1, WP_031481930.1, WP_031481931.1, WP_031482134.1, WP_031481933.1, WP_031483618.1, WP_084154213.1, WP_031478936.1, WP_031482165.1, WP_031479254.1, WP_031482319.1, WP_051676870.1, WP_031482451.1, WP_031482163.1, WP_031482167.1, WP_031482438.1, WP_031481919.1, WP_031478938.1, WP_031478940.1, WP_031482453.1, WP_051677079.1, WP_031479282.1, WP_031483585.1, WP_031479812.1, WP_031481336.1, WP_031483209.1, WP_031483211.1, WP_031483701.1, WP_031480178.1, WP_031483205.1, WP_031483705.1, WP_031483707.1, WP_031483709.1, WP_031481328.1, WP_031483703.1, WP_031481334.1, WP_031483561.1, WP_051676945.1, WP_031482566.1, WP_031484032.1, WP_031481818.1, WP_031479882.1, WP_031484689.1, WP_031481938.1, WP_031482084.1, WP_031479132.1, WP_031483528.1, WP_031483530.1, WP_034602704.1, WP_031482360.1, WP_031479069.1, WP_051677102.1, WP_031482371.1